L-ornithine biosynthesis I in Minicystis rosea
Subsystem of Minicystis-rosea (paromita98/RECONSTRUCTION-OF-GENOME-SCALE-METABOLIC-MODEL), a genome-scale metabolic model of Minicystis rosea. It holds 6 reactions and 3 genes.

1. N2-Acetyl-L-ornithine amidohydrolase (rxn00469_c0), EC 3.5.1.16
   H2O + N-Acetylornithine ⇌ Acetate + Ornithine  (cytosol)

2. N-acetyl-L-citrulline amidohydrolase (rxn15972_c0), EC 3.5.1.16
   H2O + N-Acetyl-L-citrulline ⇌ Citrulline + Acetate  (cytosol)

3. N2-Acetyl-L-ornithine:2-oxoglutarate aminotransferase (rxn01637_c0), EC 2.6.1.11, 2.6.1.69
   2-Oxoglutarate + N-Acetylornithine ⇌ L-Glutamate + 2-Acetamido-5-oxopentanoate  (cytosol)

4. Acetyl-CoA:L-glutamate N-acetyltransferase (rxn00192_c0), EC 2.3.1.1
   L-Glutamate + Acetyl-CoA → H+ + CoA + N-Acetyl-L-glutamate  (cytosol)

5. ATP:N-acetyl-L-glutamate 5-phosphotransferase (rxn01917_c0), EC 2.7.2.8
   ATP + N-Acetyl-L-glutamate ⇌ ADP + n-acetylglutamyl-phosphate  (cytosol)
   Genes: NZ_CP016211_1_12717011_12716205

6. N-acetyl-L-glutamate-5-semialdehyde:NADP+ 5-oxidoreductase (phosphrylating) (rxn02465_c0), EC 1.2.1.38
   Phosphate + NADP + 2-Acetamido-5-oxopentanoate ⇌ H+ + NADPH + n-acetylglutamyl-phosphate  (cytosol)
   Genes: NZ_CP016211_1_12718066_12717029 or NZ_CP016211_1_338075_339010

Genes: NZ_CP016211_1_12717011_12716205, NZ_CP016211_1_12718066_12717029, NZ_CP016211_1_338075_339010